L-proline biosynthesis in Flavobacterium micromati

Class: Amino-acid biosynthesis. Proteins placed by automatic annotation (unreviewed entries).

Sub-pathway: L-proline from L-glutamate 5-semialdehyde
Step 1 of 1: pyrroline-5-carboxylate reductase (EC 1.5.1.2). Genes: proC (SAMN05444372_10841, A0A1M5LE65)
  L-proline + NAD(+) = (S)-1-pyrroline-5-carboxylate + NADH + 2 H(+) [RHEA:14105]
  L-proline + NADP(+) = (S)-1-pyrroline-5-carboxylate + NADPH + 2 H(+) [RHEA:14109]

Not placed at a step:
Other members. Genes: SAMN05444372_11825 (A0A1M5QNS3)
